A KEGG organism pathway
Organism: Dyadobacter fermentans (Prokaryotes > Bacteria > Bacteroidota > Dyadobacter)
The steps and any description are KEGG's general ones. This genome's genes are matched to them by orthology.

Reaction sequence 1:
1) L-Valine <=> 3-Methyl-2-oxobutanoic acid. L-Valine + 2-Oxoglutarate <=> 3-Methyl-2-oxobutanoic acid + L-Glutamate (R01214, EC 2.6.1.42). Catalysed by branched-chain amino acid aminotransferase: Dfer_3303.
2) 3-Methyl-2-oxobutanoic acid => 2-Dehydropantoate. 5,10-Methylenetetrahydrofolate + 3-Methyl-2-oxobutanoic acid + H2O <=> Tetrahydrofolate + 2-Dehydropantoate (R01226, EC 2.1.2.11). Catalysed by 3-methyl-2-oxobutanoate hydroxymethyltransferase: Dfer_3775.
3) 2-Dehydropantoate <=> (R)-Pantoate. (R)-Pantoate + NADP+ <=> 2-Dehydropantoate + NADPH + H+ (R02472, EC 1.1.1.169). Catalysed by 2-dehydropantoate 2-reductase: Dfer_0751.
4) New starting compound: L-Aspartate => beta-Alanine. L-Aspartate <=> beta-Alanine + CO2 (R00489, EC 4.1.1.11). Catalysed by aspartate 1-decarboxylase: Dfer_4555.
5) (R)-Pantoate + beta-Alanine => Pantothenate. ATP + (R)-Pantoate + beta-Alanine <=> AMP + Diphosphate + Pantothenate (R02473, EC 6.3.2.1). Catalysed by pantoate--beta-alanine ligase: Dfer_4557.

Reaction sequence 2:
1) Pantothenate => D-4'-Phosphopantothenate. ATP + Pantothenate <=> ADP + D-4'-Phosphopantothenate (R03018, EC 2.7.1.33). Catalysed by type III pantothenate kinase: Dfer_4140, Dfer_5203.
2) D-4'-Phosphopantothenate => (R)-4'-Phosphopantothenoyl-L-cysteine. CTP + D-4'-Phosphopantothenate + L-Cysteine <=> CMP + Diphosphate + (R)-4'-Phosphopantothenoyl-L-cysteine (R04231, EC 6.3.2.5). Catalysed by phosphopantothenoylcysteine decarboxylase / phosphopantothenate---cysteine ligase: Dfer_5212.
3) (R)-4'-Phosphopantothenoyl-L-cysteine => Pantetheine 4'-phosphate. (R)-4'-Phosphopantothenoyl-L-cysteine <=> Pantetheine 4'-phosphate + CO2 (R03269, EC 4.1.1.36). Catalysed by phosphopantothenoylcysteine decarboxylase / phosphopantothenate---cysteine ligase: Dfer_5212.
4) Pantetheine 4'-phosphate <=> Dephospho-CoA. ATP + Pantetheine 4'-phosphate <=> Diphosphate + Dephospho-CoA (R03035, EC 2.7.7.3). Catalysed by pantetheine-phosphate adenylyltransferase: Dfer_0236.
5) Dephospho-CoA => CoA. ATP + Dephospho-CoA <=> ADP + CoA (R00130, EC 2.7.1.24). Catalysed by dephospho-CoA kinase: Dfer_4929.

Further reactions:
  CoA + Apo-[acyl-carrier protein] => Acyl-carrier protein + Adenosine 3',5'-bisphosphate. CoA + Apo-[acyl-carrier protein] <=> Adenosine 3',5'-bisphosphate + Acyl-carrier protein (R01625, EC 2.7.8.-). Catalysed by 4'-phosphopantetheinyl transferase: Dfer_5788.
  Acyl-carrier protein => Pantetheine 4'-phosphate + Apo-[acyl-carrier protein]. Acyl-carrier protein + H2O <=> Pantetheine 4'-phosphate + Apo-[acyl-carrier protein] (R01623, EC 3.1.4.14). Catalysed by acyl carrier protein phosphodiesterase: Dfer_1066.
  Pyruvate => (S)-2-Acetolactate. (S)-2-Acetolactate + CO2 <=> 2 Pyruvate (R00226, EC 2.2.1.6). Catalysed by acetolactate synthase I/II/III large subunit: Dfer_3681; acetolactate synthase I/III small subunit: Dfer_3680.
  (S)-2-Acetolactate => (R)-2,3-Dihydroxy-3-methylbutanoate. (R)-2,3-Dihydroxy-3-methylbutanoate + NADP+ <=> (S)-2-Acetolactate + NADPH + H+ (R04439, EC 1.1.1.86). Catalysed by ketol-acid reductoisomerase: Dfer_3679.
  (R)-2,3-Dihydroxy-3-methylbutanoate => 3-Methyl-2-oxobutanoic acid. (R)-2,3-Dihydroxy-3-methylbutanoate <=> 3-Methyl-2-oxobutanoic acid + H2O (R04441, EC 4.2.1.9). Catalysed by dihydroxy-acid dehydratase: Dfer_3684.
  Pantetheine => Pantetheine 4'-phosphate. ATP + Pantetheine <=> ADP + Pantetheine 4'-phosphate (R02971, EC 2.7.1.33). Catalysed by type III pantothenate kinase: Dfer_4140, Dfer_5203.
  N-((R)-Pantothenoyl)-L-cysteine => (R)-4'-Phosphopantothenoyl-L-cysteine. ATP + N-((R)-Pantothenoyl)-L-cysteine <=> ADP + (R)-4'-Phosphopantothenoyl-L-cysteine (R04391, EC 2.7.1.33). Catalysed by type III pantothenate kinase: Dfer_4140, Dfer_5203.

Name of this pathway: Pantothenate and CoA biosynthesis - Dyadobacter fermentans
KEGG pathway dfe00770
Class: Metabolism > Metabolism of cofactors and vitamins

Modules complete in this genome:
  Valine/isoleucine biosynthesis, pyruvate => valine / 2-oxobutanoate => isoleucine (M00019)
  Pantothenate biosynthesis, valine/L-aspartate => pantothenate (M00119)
  Coenzyme A biosynthesis, pantothenate => CoA (M00120)
